Pathway: Arginine and proline metabolism - Clavispora lusitaniae CBS 6936
KEGG pathway clus00330
Organism: Clavispora lusitaniae CBS 6936 (Eukaryotes > Fungi > Ascomycetes > Pichiomycetes)
Derived from the reference map by orthology, which does not show that the pathway is active here.
Class: Metabolism > Amino acid metabolism

Proline metabolism (module M00972, complete in this genome)
Step 1: L-Ornithine <=> L-Glutamate 5-semialdehyde. L-Ornithine + 2-Oxoglutarate <=> L-Glutamate 5-semialdehyde + L-Glutamate (R00667, EC 2.6.1.13). Catalysed by ornithine--oxo-acid transaminase: A9F13_08g00759.
Step 2: L-Glutamate 5-semialdehyde <=> (S)-1-Pyrroline-5-carboxylate. L-Glutamate 5-semialdehyde <=> (S)-1-Pyrroline-5-carboxylate + H2O (R03314). Non-enzymatic.
Step 3: (S)-1-Pyrroline-5-carboxylate <=> L-Proline. L-Proline + NAD+ <=> (S)-1-Pyrroline-5-carboxylate + NADH + H+ (R01248, EC 1.5.1.2). Catalysed by pyrroline-5-carboxylate reductase: A9F13_08g00836. Alternatively: L-Proline + NADP+ <=> (S)-1-Pyrroline-5-carboxylate + NADPH + H+ (R01251, EC 1.5.1.2). Catalysed by pyrroline-5-carboxylate reductase: A9F13_08g00836.
Step 4: L-Proline => (S)-1-Pyrroline-5-carboxylate. L-Proline + Quinone <=> (S)-1-Pyrroline-5-carboxylate + Hydroquinone (R01253, EC 1.5.5.2). Catalysed by proline dehydrogenase: A9F13_13g00935.

Proline biosynthesis, glutamate => proline (module M00015, complete in this genome)
Step 1: L-Glutamate => L-Glutamyl 5-phosphate. ATP + L-Glutamate <=> ADP + L-Glutamyl 5-phosphate (R00239, EC 2.7.2.11). Catalysed by glutamate 5-kinase: A9F13_02g00308.
Step 2: L-Glutamyl 5-phosphate => L-Glutamate 5-semialdehyde. L-Glutamate 5-semialdehyde + Orthophosphate + NADP+ <=> L-Glutamyl 5-phosphate + NADPH + H+ (R03313, EC 1.2.1.41). Catalysed by glutamate-5-semialdehyde dehydrogenase: A9F13_14g00407.
Step 3: L-Glutamate 5-semialdehyde <=> (S)-1-Pyrroline-5-carboxylate. L-Glutamate 5-semialdehyde <=> (S)-1-Pyrroline-5-carboxylate + H2O (R03314). Non-enzymatic.
Step 4: (S)-1-Pyrroline-5-carboxylate <=> L-Proline. Reaction R01251 (A9F13_08g00836), as in step 3 of module M00972.

Polyamine biosynthesis, arginine => ornithine => putrescine (module M00134, complete in this genome)
Step 1: L-Arginine => L-Ornithine. L-Arginine + H2O <=> L-Ornithine + Urea (R00551, EC 3.5.3.1). Catalysed by arginase: A9F13_07g00748.
Step 2: L-Ornithine => Putrescine. L-Ornithine <=> Putrescine + CO2 (R00670, EC 4.1.1.17). Catalysed by ornithine decarboxylase: A9F13_09g00143.

Polyamine biosynthesis, arginine => agmatine => putrescine => spermidine (module M00133, partly present)
Step 1: L-Arginine => Agmatine. Reaction R00566. No gene is listed for this step.
Step 2: Agmatine => Putrescine. Reaction R01157. No gene is listed for this step.
Step 3: New starting compound: S-Adenosyl-L-methionine => S-Adenosylmethioninamine. S-Adenosyl-L-methionine + H+ <=> S-Adenosylmethioninamine + CO2 (R00178, EC 4.1.1.50). Catalysed by S-adenosylmethionine decarboxylase: A9F13_10g01276.
Step 4: S-Adenosylmethioninamine + Putrescine => Spermidine. S-Adenosylmethioninamine + Putrescine <=> 5'-Methylthioadenosine + Spermidine (R01920, EC 2.5.1.16). Catalysed by spermidine synthase: A9F13_09g00484.

Further reactions
- N4-Acetylaminobutanal => 4-Acetamidobutanoate. N4-Acetylaminobutanal + NAD+ + H2O <=> 4-Acetamidobutanoate + NADH + H+ (R05050, EC 1.2.1.3). Catalysed by aldehyde dehydrogenase (NAD+): A9F13_02g01991, A9F13_12g02299, A9F13_25g00330.
- L-Glutamate 5-semialdehyde => L-Glutamate. L-Glutamate 5-semialdehyde + NADP+ + H2O <=> L-Glutamate + NADPH + H+ (R13148, EC 1.2.1.88). Catalysed by 1-pyrroline-5-carboxylate dehydrogenase: A9F13_21g00506.
- 4-Guanidinobutanamide => 4-Guanidinobutanoate. 4-Guanidinobutanamide + H2O <=> 4-Guanidinobutanoate + Ammonia (R03180, EC 3.5.1.4). Catalysed by amidase: A9F13_02g03861, A9F13_09g02695, A9F13_12g01892, A9F13_24g00330.
- 4-Aminobutyraldehyde => 4-Aminobutanoate. 4-Aminobutyraldehyde + NADP+ + H2O <=> 4-Aminobutanoate + NADPH + H+ (R01986, EC 1.2.1.3). Catalysed by aldehyde dehydrogenase (NAD+): A9F13_02g01991, A9F13_12g02299, A9F13_25g00330.
- 4-Aminobutyraldehyde => 4-Aminobutanoate. 4-Aminobutyraldehyde + NAD+ + H2O <=> 4-Aminobutanoate + NADH + H+ (R02549, EC 1.2.1.3). Catalysed by aldehyde dehydrogenase (NAD+): A9F13_02g01991, A9F13_12g02299, A9F13_25g00330.
- S-Adenosylmethioninamine + Spermidine => Spermine. S-Adenosylmethioninamine + Spermidine <=> 5'-Methylthioadenosine + Spermine (R02869, EC 2.5.1.22). Catalysed by spermine synthase: A9F13_11g01012.
- Spermine => Spermidine. Spermine + Oxygen + H2O <=> Spermidine + 3-Aminopropanal + Hydrogen peroxide (R09076, EC 1.5.3.17). Catalysed by polyamine oxidase: A9F13_02g01056, A9F13_02g01573.
- Spermidine => Putrescine. Spermidine + Oxygen + H2O <=> Putrescine + 3-Aminopropanal + Hydrogen peroxide (R09077, EC 1.5.3.17). Catalysed by polyamine oxidase: A9F13_02g01056, A9F13_02g01573.
- Creatinine => N-Methylhydantoin. Creatinine + H2O <=> N-Methylhydantoin + Ammonia (R02922, EC 3.5.4.21). Catalysed by cytosine/creatinine deaminase: A9F13_05g02123.
- L-Glutamate 5-semialdehyde => L-Glutamate. L-Glutamate 5-semialdehyde + NAD+ + H2O <=> L-Glutamate + NADH + H+ (R00245, EC 1.2.1.88). Catalysed by 1-pyrroline-5-carboxylate dehydrogenase: A9F13_21g00506.
- (S)-1-Pyrroline-5-carboxylate => L-Glutamate. (S)-1-Pyrroline-5-carboxylate + NAD+ + 2 H2O <=> L-Glutamate + NADH + H+ (R00707, EC 1.2.1.88). Catalysed by 1-pyrroline-5-carboxylate dehydrogenase: A9F13_21g00506.
- L-1-Pyrroline-3-hydroxy-5-carboxylate => Hydroxyproline. Hydroxyproline + NAD+ <=> L-1-Pyrroline-3-hydroxy-5-carboxylate + NADH + H+ (R03291, EC 1.5.1.2). Catalysed by pyrroline-5-carboxylate reductase: A9F13_08g00836.
- L-1-Pyrroline-3-hydroxy-5-carboxylate => Hydroxyproline. Hydroxyproline + NADP+ <=> L-1-Pyrroline-3-hydroxy-5-carboxylate + NADPH + H+ (R03293, EC 1.5.1.2). Catalysed by pyrroline-5-carboxylate reductase: A9F13_08g00836.
- L-4-Hydroxyglutamate semialdehyde => L-erythro-4-Hydroxyglutamate. L-erythro-4-Hydroxyglutamate + NADH + H+ <=> L-4-Hydroxyglutamate semialdehyde + NAD+ + H2O (R05051, EC 1.2.1.88). Catalysed by 1-pyrroline-5-carboxylate dehydrogenase: A9F13_21g00506.
- L-erythro-4-Hydroxyglutamate => (4R)-4-Hydroxy-2-oxoglutarate. L-erythro-4-Hydroxyglutamate + 2-Oxoglutarate <=> (4R)-4-Hydroxy-2-oxoglutarate + L-Glutamate (R05052, EC 2.6.1.1). Catalysed by aspartate aminotransferase, cytoplasmic: A9F13_04g01782, A9F13_06g03025; aspartate aminotransferase, mitochondrial: A9F13_08g02277.
- L-1-Pyrroline-3-hydroxy-5-carboxylate => L-erythro-4-Hydroxyglutamate. L-1-Pyrroline-3-hydroxy-5-carboxylate + NAD+ + 2 H2O <=> L-erythro-4-Hydroxyglutamate + NADH + H+ (R04444, EC 1.2.1.88). Catalysed by 1-pyrroline-5-carboxylate dehydrogenase: A9F13_21g00506.
- L-1-Pyrroline-3-hydroxy-5-carboxylate => L-erythro-4-Hydroxyglutamate. L-1-Pyrroline-3-hydroxy-5-carboxylate + NADP+ + 2 H2O <=> L-erythro-4-Hydroxyglutamate + NADPH + H+ (R04445, EC 1.2.1.88). Catalysed by 1-pyrroline-5-carboxylate dehydrogenase: A9F13_21g00506.
- D-Proline => 1-Pyrroline-2-carboxylate. D-Proline + Oxygen <=> 1-Pyrroline-2-carboxylate + Hydrogen peroxide (R02894, EC 1.4.3.3). Catalysed by D-amino-acid oxidase: A9F13_07g03487, A9F13_20g00220, A9F13_24g00319.

Other genes on the map
- A9F13_02g03828: putative arginase [K25365; EC 3.5.3.7, 3.5.3.10]
- A9F13_04g03982: putative agmatinase [K25365; EC 3.5.3.7, 3.5.3.10]

Modules complete in this genome
- Polyamine biosynthesis, arginine => ornithine => putrescine (M00134)
- Proline biosynthesis, glutamate => proline (M00015)
- Proline degradation, proline => glutamate (M00970)
- Proline metabolism (M00972)
